Organism: Spirochaeta isovalerica. Proteins placed by automatic annotation (unreviewed entries).

Other members. Genes: HNR50_000407 (A0A841R1C1)

Pathway: purine nucleoside salvage (purine metabolism) in Spirochaeta isovalerica.
